1-deoxy-D-xylulose 5-phosphate biosynthesis in Corallococcus exercitus

Class: Metabolic intermediate biosynthesis. Proteins placed by automatic annotation (unreviewed entries).

Sub-pathway: 1-deoxy-D-xylulose 5-phosphate from D-glyceraldehyde 3-phosphate and pyruvate
Step 1 of 1: 1-deoxy-D-xylulose-5-phosphate synthase (EC 2.2.1.7). Genes: dxs (HMI49_25780, A0A7Y4NUT0)
  D-glyceraldehyde 3-phosphate + pyruvate + H(+) = 1-deoxy-D-xylulose 5-phosphate + CO2 [RHEA:12605]
